One subsystem of EMBL GEMs Carboxydothermus hydrogenoformans Z 2901, a genome-scale metabolic model of Carboxydothermus hydrogenoformans Z 2901: 11 reactions and 12 genes.
The model file names no subsystems; reactions are grouped by the subsystem or pathway that their identifiers have in BiGG, VMH, KEGG or MetaCyc, so a group may be only a fragment of its pathway.

1. Alanyl aminopeptidase (cys-gly), EC 3.4.13.18
   Cys-Gly + H2O => L-Cysteine + Glycine  (cytosol)
   Genes: WP_011345085.1

2. Cysteine Desulfhydrase, EC 4.4.1.8
   L-Cysteine + H2O => Hydrogen sulfide + Ammonium + Pyruvate  (cytosol)
   Genes: WP_011344297.1

3. Cysteine synthase, EC 2.5.1.65
   O-Acetyl-L-serine + Hydrogen sulfide => Acetate + L-Cysteine + H+  (cytosol)
   Genes: WP_011343738.1 or WP_011344796.1

4. Cysteine desulfurase
   L-Cysteine => L-Alanine + Sulfur  (cytosol)
   Genes: WP_011345085.1

5. Cysteine transaminase, EC 2.6.1.3
   2-Oxoglutarate + L-Cysteine <=> L-Glutamate + Mercaptopyruvate  (cytosol)
   Genes: WP_011344399.1

6. Sulfate adenyltransferase, EC 2.7.7.4
   ATP + GTP + H2O + Sulfate => Adenosine 5'-phosphosulfate + GDP + Phosphate + Diphosphate  (cytosol)
   Genes: WP_011345209.1

7. Adenylyl-sulfate kinase, EC 2.7.1.25
   Adenosine 5'-phosphosulfate + ATP => ADP + H+ + 3'-Phosphoadenylyl sulfate  (cytosol)
   Genes: WP_011345549.1

8. Phosphoadenylyl-sulfate reductase (thioredoxin), EC 1.8.4.8
   3'-Phosphoadenylyl sulfate + Reduced thioredoxin => 2 H+ + Adenosine 3',5'-bisphosphate + Sulfite + Oxidized thioredoxin  (cytosol)
   Genes: WP_011343796.1 or WP_011345088.1

9. 3',5'-bisphosphate nucleotidase, EC 3.1.3.7
   H2O + Adenosine 3',5'-bisphosphate => AMP + Phosphate  (cytosol)
   Genes: WP_011343880.1

10. Serine O-acetyltransferase, EC 2.3.1.30
   Acetyl-CoA + L-Serine <=> O-Acetyl-L-serine + CoA  (cytosol)
   Genes: WP_011345217.1

11. O-acetyl-L-serine sulfhydrylase, EC 2.5.1.47
   O-Acetyl-L-serine + Thiosulfate => Acetate + S-Sulfo-L-cysteine  (cytosol)
   Genes: WP_011343919.1 or WP_011344297.1

Subsystem: Cysteine Metabolism